A KEGG organism pathway
Organism: Puccinia graminis (Eukaryotes > Fungi > Basidiomycetes > Pucciniomycetes)
The steps and any description are KEGG's general ones. This genome's genes are matched to them by orthology.

Reactions
  2-Aminoethylphosphonate => CMP-2-aminoethylphosphonate. CTP + 2-Aminoethylphosphonate <=> Diphosphate + CMP-2-aminoethylphosphonate (R04247, EC 2.7.7.14). Catalysed by ethanolamine-phosphate cytidylyltransferase: PGTG_06397, PGTG_19290.
  CMP-2-aminoethylphosphonate => Diacylglyceryl-2-aminoethylphosphonate. CMP-2-aminoethylphosphonate + 1,2-Diacyl-sn-glycerol <=> CMP + Diacylglyceryl-2-aminoethylphosphonate (R04920, EC 2.7.8.1). Catalysed by ethanolaminephosphotransferase: PGTG_09359, PGTG_14829.
  N-Trimethyl-2-aminoethylphosphonate => CMP-N-trimethyl-2-aminoethylphosphonate. CTP + N-Trimethyl-2-aminoethylphosphonate <=> Diphosphate + CMP-N-trimethyl-2-aminoethylphosphonate (R02590, EC 2.7.7.15). Catalysed by choline-phosphate cytidylyltransferase: PGTG_04757.

Name of this pathway: Phosphonate and phosphinate metabolism - Puccinia graminis
KEGG pathway pgr00440
Class: Metabolism > Metabolism of other amino acids

Natural products containing carbon-phosphorous bonds, so-called C-P compounds, are derivatives of phosphonate and phosphinate with substitution of alkyl group for hydrogen of phosphorus-hydrogen bonds. C-P compounds have been found in many organisms, but only protists and bacteria, mostly Actinobacteria, have biosynthetic capacity. A common reaction in the biosynthetic pathway is C-P bond forming reaction from phosphoenolpyruvate (PEP) to phosphonopyruvate (PnPy) catalyzed by PEP phosphomutase. 2-Aminoethylphosphonate (AEP) is the most abundant C-P compound in the natural world. AEP derivatives include phosphonoprotein, phosphonoglycan, and phosphonolipid. Other known C-P compounds are bioactive substances used in medicine (antibiotics) and agriculture (herbicide) such as fosfomycin, FR-33289, rhizocticin, and bialaphos.
